Organism: Vagococcus entomophilus. Proteins placed by automatic annotation (unreviewed entries).

Sub-pathway: D-ribose 5-phosphate from D-ribulose 5-phosphate (non-oxidative stage)
Step 1 of 1: ribose-5-phosphate isomerase (EC 5.3.1.6). Genes: rpiA (CBF30_06195, A0A430AG10)
  aldehydo-D-ribose 5-phosphate = D-ribulose 5-phosphate [RHEA:14657]

Sub-pathway: D-ribulose 5-phosphate from D-glucose 6-phosphate (oxidative stage)
Step 1 of 3: glucose-6-phosphate dehydrogenase (NADP(+)) (EC 1.1.1.49); glucose-6-phosphate dehydrogenase [NAD(P)(+)] (EC 1.1.1.363). Genes: zwf (CBF30_00960, A0A430AID1)
  D-glucose 6-phosphate + NADP(+) = 6-phospho-D-glucono-1,5-lactone + NADPH + H(+) [RHEA:15841]
Step 3 of 3: phosphogluconate dehydrogenase (NADP(+)-dependent, decarboxylating) (EC 1.1.1.44). Genes: CBF30_03855 (A0A430AK47)
  6-phospho-D-gluconate + NADP(+) = D-ribulose 5-phosphate + CO2 + NADPH [RHEA:10116]

Pathway: pentose phosphate pathway (carbohydrate degradation) in Vagococcus entomophilus.
